One subsystem of EMBL GEMs Pseudomonas citronellolis SJTE 3, a genome-scale metabolic model of Pseudomonas citronellolis SJTE 3: 7 reactions and 9 genes.
The model file names no subsystems; reactions are grouped by the subsystem or pathway that their identifiers have in BiGG, VMH, KEGG or MetaCyc, so a group may be only a fragment of its pathway.

1. Isocitrate lyase, EC 4.1.3.1
   Isocitrate => Glyoxylate + Succinate  (cytosol)
   Genes: PcP3B5_RS18570

2. Malate synthase, EC 2.3.3.9
   Acetyl-CoA + Glyoxylate + H2O => Coenzyme A + H+ + L-Malate  (cytosol)
   Genes: WP_064581794.1 or WP_064584888.1

3. Malic enzyme (NAD), EC 1.1.1.39
   L-Malate + Nicotinamide adenine dinucleotide => CO2 + Nicotinamide adenine dinucleotide - reduced + Pyruvate  (cytosol)
   Genes: WP_064581775.1 or WP_064585046.1

4. Inorganic diphosphatase, EC 3.6.1.1
   H2O + Diphosphate => H+ + 2 Phosphate  (cytosol)
   Genes: ppa or WP_064583455.1

5. Inorganic triphosphatase, EC 3.6.1.25
   H2O + Inorganic triphosphate => H+ + Phosphate + Diphosphate  (cytosol)
   Genes: WP_064583455.1

6. Phosphoenolpyruvate carboxylase, EC 4.1.1.31
   CO2 + H2O + Phosphoenolpyruvate => H+ + Oxaloacetate + Phosphate  (cytosol)
   Genes: WP_064584114.1

7. Phosphoenolpyruvate carboxykinase, EC 4.1.1.49
   ATP + Oxaloacetate => ADP + CO2 + Phosphoenolpyruvate  (cytosol)
   Genes: WP_043314454.1

Subsystem: Anaplerotic Reactions